L-proline degradation into L-glutamate in Sphingomonas crocodyli

Class: Amino-acid degradation. Proteins placed by automatic annotation (unreviewed entries).

Sub-pathway: L-glutamate from L-proline
Step 2 of 2: L-glutamate gamma-semialdehyde dehydrogenase (EC 1.2.1.88); proline dehydrogenase (EC 1.5.5.2). Genes: putA (EOD43_20990, A0A437LWS5), EOD43_03380 (A0A437M5U0)
  L-glutamate 5-semialdehyde + NAD(+) + H2O = L-glutamate + NADH + 2 H(+) [RHEA:30235]
  L-proline + a quinone = (S)-1-pyrroline-5-carboxylate + a quinol + H(+) [RHEA:23784]
